# Ribosome - Mycolicibacterium flavescens
KEGG pathway mflv03010
Organism: Mycolicibacterium flavescens (Prokaryotes > Bacteria > Actinomycetota > Mycolicibacterium)
The steps and any description are KEGG's general ones. This genome's genes are matched to them by orthology.
Class: Genetic Information Processing > Translation

[Genes]
- rpsA (NCTC10271_02715): 30S ribosomal protein S1 [K02945]
- rpsB (NCTC10271_03302): 30S ribosomal protein S2 [K02967]
- rpsC (NCTC10271_04103): SSU ribosomal protein S3P [K02982]
- rpsD (NCTC10271_04047): SSU ribosomal protein S4P [K02986]
- rpsE (NCTC10271_04086): 30S ribosomal protein S5 [K02988]
- rpsF (NCTC10271_05151): 30S ribosomal protein S6 [K02990]
- rpsG (NCTC10271_04137): 30S ribosomal protein S7 [K02992]
- rpsH (NCTC10271_04089): 30S ribosomal protein S8 [K02994]
- rpsI (NCTC10271_04029): 30S ribosomal protein S9 [K02996]
- rpsJ (NCTC10271_04110): 30S ribosomal protein S10 [K02946]
- rpsK (NCTC10271_04048): 30S ribosomal protein S11 [K02948]
- rpsL (NCTC10271_04138): 30S ribosomal protein S12 [K02950]
- rpsM (NCTC10271_04049): 30S ribosomal protein S13 [K02952]
- rpsZ (NCTC10271_04090): 30S ribosomal protein S14 [K02954]
- rpsO (NCTC10271_03189): ribosomal protein S15 [K02956]
- rpsP (NCTC10271_03360): 30S ribosomal protein S16 [K02959]
- rpsQ (NCTC10271_04100): 30S ribosomal protein S17 [K02961]
- rpsR (NCTC10271_05149): 30S ribosomal protein S18 [K02963]
- rpsS (NCTC10271_04105): 30S ribosomal protein S19 [K02965]
- rpsT (NCTC10271_01735): ribosomal protein S20 [K02968]
- rplA (NCTC10271_04182): 50S ribosomal protein L1 [K02863]
- rplB (NCTC10271_04106): 50S ribosomal protein L2 [K02886]
- rplC (NCTC10271_04109): LSU ribosomal protein L3P [K02906]
- rplD (NCTC10271_04108): 50S ribosomal protein L4 [K02926]
- rplE (NCTC10271_04091): ribosomal protein L5 [K02931]
- rplF (NCTC10271_04088): LSU ribosomal protein L6P [K02933]
- rplL (NCTC10271_04157): LSU ribosomal protein L12P [K02935]
- rplI (NCTC10271_05148): 50S ribosomal protein L9 [K02939]
- rplJ (NCTC10271_04158): ribosomal protein L10 [K02864]
- rplK (NCTC10271_04183): 50S ribosomal protein L11 [K02867]
- rplM (NCTC10271_04030): 50S ribosomal protein L13 [K02871]
- rplN (NCTC10271_04093): 50S ribosomal protein L14 [K02874]
- rplO (NCTC10271_04084): 50S ribosomal protein L15 [K02876]
- rplP (NCTC10271_04102): 50S ribosomal protein L16 [K02878]
- rplQ (NCTC10271_04045): 50S ribosomal protein L17 [K02879]
- rplR (NCTC10271_04087): 50S ribosomal protein L18 [K02881]
- rplS (NCTC10271_03354): 50S ribosomal protein L19 [K02884]
- rplT (NCTC10271_02685): 50S ribosomal protein L20 [K02887]
- rplU (NCTC10271_01704): LSU ribosomal protein L21P [K02888]
- rplV (NCTC10271_04104): 50S ribosomal protein L22 [K02890]
- rplW (NCTC10271_04107): 50S ribosomal protein L23 [K02892]
- rplX (NCTC10271_04092): 50S ribosomal protein L24 [K02895]
- rplY (NCTC10271_00970): 50S ribosomal protein L25/general stress protein Ctc [K02897]
- rpmA (NCTC10271_01705): 50S ribosomal protein L27 [K02899]
- rpmB2 (NCTC10271_00446): 50S ribosomal protein L28 [K02902]
- rpmB (NCTC10271_03389): 50S ribosomal protein L28 [K02902]
- rpmC (NCTC10271_04101): 50S ribosomal protein L29 [K02904]
- rpmD (NCTC10271_04085): 50S ribosomal protein L30 [K02907]
- rpmE (NCTC10271_01355): LSU ribosomal protein L31P [K02909]
- rpmF (NCTC10271_00917): 50S ribosomal protein L32 [K02911]
- rpmG (NCTC10271_04190): 50S ribosomal protein L33 [K02913]
- rpmG2 (NCTC10271_00447): 50S ribosomal protein L33 [K02913]
- rpmH (NCTC10271_05192): LSU ribosomal protein L34P [K02914]
- rpmI (NCTC10271_02686): 50S ribosomal protein L35 [K02916]
- NCTC10271_02659: 16S ribosomal RNA [K01977]
- NCTC10271_01372: 16S ribosomal RNA [K01977]
- NCTC10271_01373: 23S ribosomal RNA [K01980]
- NCTC10271_02658: 23S ribosomal RNA [K01980]
- NCTC10271_01374: 5S ribosomal RNA [K01985]
- NCTC10271_02657: 5S ribosomal RNA [K01985]
